Valine, leucine, and isoleucine metabolism in Lactobacillus salivarius GJ 24
Subsystem of AGORA2 Lactobacillus salivarius GJ 24, a genome-scale metabolic model of Lactobacillus salivarius GJ 24, version 2.01. It holds 10 reactions and 7 genes.
Reactions are grouped by the subsystem they have in other AGORA2 strains.

1. acetolactate synthase, EC 2.2.1.6
   proton + 2 Pyruvate -> (S)-2-Acetolactate + Carbon dioxide  (cytoplasm)
   Genes: alsS

2. pyruvatethiamin diphosphate acetaldehydetransferase, EC 2.2.1.6
   proton + Pyruvate + Thiamine diphosphate -> Carbon dioxide + Hydroxy ethyl Thiamin diphosphate  (cytoplasm)
   Genes: LSGJ_RS00370 or (LSGJ_RS00530 and LSGJ_RS00535) or alsS

3. 3 hydroxyisobutyrate dehydrogenase, EC 1.1.1.31
   3-hydroxy-2-methylpropanoate + Nicotinamide adenine dinucleotide -> 2-methyl-3-oxopropanoate + proton + Nicotinamide adenine dinucleotide - reduced  (cytoplasm)
   Genes: LSGJ_RS00625

4. Isoleucine Transaminase, EC 2.6.1.42
   2-Oxoglutarate + L-isoleucine <-> 3-methyl-2-oxopentanoate + L-glutamate  (cytoplasm)
   Genes: 1041521.3.173_18.peg

5. 2-oxoisovalerate dehydrogenase (acylating; 3-methyl-2-oxopentanoate), EC 1.2.1.25
   3-methyl-2-oxopentanoate + Coenzyme A + Nicotinamide adenine dinucleotide -> 2-methylbutanoyl-CoA(4-) + Carbon dioxide + Nicotinamide adenine dinucleotide - reduced  (cytoplasm)

6. Leucine Transaminase, EC 2.6.1.42, 2.6.1.6, 2.6.1.67
   2-Oxoglutarate + L-leucine <-> 4-methyl-2-oxopentanoate + L-glutamate  (cytoplasm)
   Genes: 1041521.3.173_18.peg

7. 2-oxoisovalerate dehydrogenase (acylating; 4-methyl-2-oxopentaoate), EC 1.2.1.25
   4-methyl-2-oxopentanoate + Coenzyme A + Nicotinamide adenine dinucleotide <-> Carbon dioxide + Isovaleryl-CoA + Nicotinamide adenine dinucleotide - reduced  (cytoplasm)

8. Valine Transaminase, EC 2.6.1.42, 2.6.1.6
   2-Oxoglutarate + L-valine <-> 3-methyl-2-oxobutanoate + L-glutamate  (cytoplasm)
   Genes: 1041521.3.173_18.peg

9. Lipoamide synthase, EC 1.2.4.1
   S-Acetyldihydrolipoamide + Thiamine diphosphate -> Hydroxy ethyl Thiamin diphosphate + lipoamide  (cytoplasm)
   Genes: LSGJ_RS00535 and LSGJ_RS00530

10. (2R,3S)-2-methylmalyl-CoA hydro-lyase (2-methylfumaryl-CoA-forming)
   L-erythro-3-Methylmalyl-CoA <-> Water + proton + Mesaconyl-CoA  (cytoplasm)
   Genes: WP_003708197.1